One subsystem of EMBL GEMs Octadecabacter arcticus 238, a genome-scale metabolic model of Octadecabacter arcticus 238: 3 reactions and 4 genes.
The model file names no subsystems; reactions are grouped by the subsystem or pathway that their identifiers have in BiGG, VMH, KEGG or MetaCyc, so a group may be only a fragment of its pathway.

1. Pyruvate carboxylase, EC 6.4.1.1
   ATP + Bicarbonate + Pyruvate → ADP + H+ + Oxaloacetate + Phosphate  (cytosol)
   Genes: WP_044036270.1

2. Pyruvate dehydrogenase (dihydrolipoamide dehydrogenase) reversible, EC 1.8.1.4
   NAD+ + Dihydrolipoamide → H+ + NADH + Lipoamide  (cytosol)
   Genes: WP_015493897.1 or WP_044037242.1

3. Oxoglutarate dehydrogenase (lipoamide), EC 1.2.4.2
   2-Oxoglutarate + H+ + Lipoamide ⇌ CO2 + S Succinyldihydrolipoamide  (cytosol)
   Genes: WP_015493900.1

Genes: WP_015493900.1, WP_044036270.1, WP_015493897.1, WP_044037242.1

Subsystem: TCA cycle